Organism: Naja naja. Proteins placed by automatic annotation (unreviewed entries).

Sub-pathway: D-glucuronate from myo-inositol
Step 1 of 1: inositol oxygenase (EC 1.13.99.1). Genes: MIOX (A0A8C6YDG8)
  myo-inositol + O2 = D-glucuronate + H2O + H(+) [RHEA:23696]

Pathway: myo-inositol degradation into D-glucuronate (polyol metabolism) in Naja naja.
